Organism: Brucella melitensis bv. 1 16M, genome GCF_000007125.1 (Alphaproteobacteria); 15 of 15 orthologous groups of one pathway present.

- NuoB, NADH:ubiquinone oxidoreductase 20 kD subunit (chain B) or related Fe-S oxidoreductase (COG0377; EC 7.1.1.2): BME_RS05800 (WP_002967573.1, 193 aa)
- NuoD, NADH:ubiquinone oxidoreductase 49 kD subunit (chain D) (COG0649; EC 7.1.1.2): BME_RS05790 (WP_004683613.1, 396 aa)
- NuoK, NADH:ubiquinone oxidoreductase subunit 11 or 4L (chain K) (COG0713; EC 7.1.1.2): BME_RS05755 (WP_002963947.1, 102 aa)
- NuoA, NADH:ubiquinone oxidoreductase subunit 3 (chain A) (COG0838; EC 7.1.1.2): BME_RS05805 (WP_002963937.1, 121 aa)
- NuoJ, NADH:ubiquinone oxidoreductase subunit 6 (chain J) (COG0839; EC 7.1.1.2): BME_RS05760 (WP_002963946.1, 205 aa)
- NuoC, NADH:ubiquinone oxidoreductase 27 kD subunit (chain C) (COG0852; EC 7.1.1.2): BME_RS05795 (WP_002967574.1, 202 aa)
- NuoH, NADH:ubiquinone oxidoreductase subunit 1 (chain H) (COG1005; EC 7.1.1.2): BME_RS05770 (WP_011005242.1, 347 aa)
- NuoN, NADH:ubiquinone oxidoreductase subunit 2 (chain N) (COG1007; EC 7.1.1.2): BME_RS05740 (WP_004683623.1, 478 aa)
- NuoM, NADH:ubiquinone oxidoreductase subunit 4 (chain M) (COG1008; EC 7.1.1.2): BME_RS05745 (WP_004683622.1, 502 aa)
- NuoL, Membrane H+-translocase/NADH:ubiquinone oxidoreductase subunit 5 (chain L)/Multisubunit Na+/H+ antiporter, MnhA subunit (COG1009; EC 7.1.1.2): BME_RS05750 (WP_004683621.1, 661 aa), BME_RS13955 (WP_004681848.1, 972 aa)
- NuoG, NADH dehydrogenase/NADH:ubiquinone oxidoreductase 75 kD subunit (chain G) (COG1034; EC 7.1.1.2): BME_RS05775 (WP_011005243.1, 694 aa)
- NuoI, Formate hydrogenlyase subunit 6/NADH:ubiquinone oxidoreductase 23 kD subunit (chain I) (COG1143; EC 7.1.1.2): BME_RS05765 (WP_004683618.1, 163 aa)
- NuoF, NADH:ubiquinone oxidoreductase, NADH-binding 51 kD subunit (chain F) (COG1894; EC 7.1.1.2): BME_RS05780 (WP_002963942.1, 435 aa)
- NuoE, NADH:ubiquinone oxidoreductase 24 kD subunit (chain E) (COG1905; EC 7.1.1.2): BME_RS05785 (WP_002963941.1, 237 aa)
- NDUFA12, NADH:ubiquinone oxidoreductase NDUFA12 subunit (Leigh syndrome) (COG3761): BME_RS05335 (WP_002964032.1, 136 aa)

Pathway or system: NADH dehydrogenase.
